GMP biosynthesis in Methylovorus glucosotrophus SIP3-4

Class: Purine metabolism. Proteins placed by automatic annotation (unreviewed entries).

Sub-pathway: GMP from XMP (L-Gln route)
Step 1 of 1: GMP synthase (glutamine-hydrolyzing) (EC 6.3.5.2). Genes: guaA (Msip34_1226, C6XD47)
  XMP + L-glutamine + ATP + H2O = GMP + L-glutamate + AMP + diphosphate + 2 H(+) [RHEA:11680]
